MapMan bin: Vesicle trafficking > ER export trafficking > protein cargo receptor activities > P24 GPI-anchor protein cargo receptor complex > component p24-beta
Species: Vaccinium macrocarpon
Database: MapMan bin assignment (PLAZA 5.0)
Identifier: 22.1.2.1.1
Parent bin: Vesicle trafficking > ER export trafficking > protein cargo receptor activities > P24 GPI-anchor protein cargo receptor complex

Genes assigned to this bin (5):
vmacro08379, vmacro09478, vmacro09641, vmacro11599, vmacro15376
